Hydrolases: glycosylases (EC 3.2) in the metabolic network bigg_iPC815 of Yersinia pestis

- B-galactosidase (LACZpp): lactose + H2O => alpha-D-galactose + D-glucose [periplasmic space]. Genes: YPO0616. EC 3.2.1.23
- B-galactosidase (LACZ): lactose + H2O <=> alpha-D-galactose + D-glucose [cytoplasm]. Genes: YPO1654. EC 3.2.1.23
- A-galactosidase (melibiose) (GALS3): alpha-D-galactose + D-glucose <=> melibiose + H2O [cytoplasm]. Genes: YPO1581. EC 3.2.1.22
- S-adenosylhomocysteine nucleosidase (AHCYSNS): S-adenosyl-L-homocysteine + H2O => adenine + S-Ribosyl-L-homocysteine [cytoplasm]. Genes: YPO3384. EC 3.2.2.9
- Methylthioadenosine nucleosidase (MTAN): S-methyl-5'-thioadenosine + H2O => adenine + 5-(methylsulfanyl)-D-ribose [cytoplasm]. Genes: YPO3384. EC 3.2.2.9
- STACHGALACT (STACHGALACT): raffinose + alpha-D-galactose <=> stachyose + H2O [cytoplasm]. Genes: YPO1581. EC 3.2.1.22
- Maltodextrin glucosidase (maltoheptaose) (MLTG5): alpha-maltoheptaose + H2O => alpha-maltohexaose + D-glucose [cytoplasm]. Genes: YPO3200. EC 3.2.1.20
- Raffinose galactohydrolase (RAFGH): raffinose + H2O <=> alpha-D-galactose + sucrose [cytoplasm]. Genes: YPO1581. EC 3.2.1.22
- Maltodextrin glucosidase (maltotriose) (MLTG1): alpha-maltotriose + H2O => D-glucose + D-maltose [cytoplasm]. Genes: YPO3200. EC 3.2.1.20
- Maltodextrin glucosidase (maltopentaose) (MLTG3): alpha-maltopentaose + H2O => D-glucose + alpha-maltotetraose [cytoplasm]. Genes: YPO3200. EC 3.2.1.20
- Maltodextrin glucosidase (maltohexaose) (MLTG4): alpha-maltohexaose + H2O => alpha-maltopentaose + D-glucose [cytoplasm]. Genes: YPO3200. EC 3.2.1.20
- AMP nucleosidase (AMPN): AMP + 2 H(+) + H2O => alpha-D-ribofuranose 5-phosphate + adenine [cytoplasm]. Genes: YPO2288. EC 3.2.2.4
- Trehalose-6-phosphate hydrolase (TRE6PH): alpha,alpha-trehalose 6-phosphate + H2O => D-glucose 6-phosphate + D-glucose [cytoplasm]. Genes: YPO3696. EC 3.2.1.93
